Pathway: Lysine degradation - Chlorobaculum parvum
KEGG pathway cpc00310
Organism: Chlorobaculum parvum (Prokaryotes > Bacteria > Chlorobiota > Chlorobaculum)
Genes are placed on KEGG's reference pathway by orthology. The organism may not use every step.
Class: Metabolism > Amino acid metabolism

## Reactions
  5-Oxopentanoate <=> Glutarate. 5-Oxopentanoate + NAD+ + H2O <=> Glutarate + NADH + H+ (R02401, EC 1.2.1.20). Catalysed by succinate-semialdehyde dehydrogenase / glutarate-semialdehyde dehydrogenase: Cpar_0386.
  Enzyme N6-(dihydrolipoyl)lysine => Enzyme N6-(lipoyl)lysine. Enzyme N6-(dihydrolipoyl)lysine + NAD+ <=> Enzyme N6-(lipoyl)lysine + NADH + H+ (R07618, EC 1.8.1.4). Catalysed by dihydrolipoyl dehydrogenase: Cpar_0724.
  L-Lysine <=> (3S)-3,6-Diaminohexanoate (R00461, EC 5.4.3.2). Catalysed by lysine 2,3-aminomutase: Cpar_1400.
  (S)-5-Amino-3-oxohexanoic acid => Acetoacetate + L-3-Aminobutyryl-CoA. (S)-5-Amino-3-oxohexanoic acid + Acetyl-CoA <=> L-3-Aminobutyryl-CoA + Acetoacetate (R10564, EC 2.3.1.247). Catalysed by 3-keto-5-aminohexanoate cleavage enzyme: Cpar_0847.
  4-Trimethylammoniobutanal => 4-Trimethylammoniobutanoate. 4-Trimethylammoniobutanal + NAD+ + H2O <=> 4-Trimethylammoniobutanoate + NADH + H+ (R03283, EC 1.2.1.3). Catalysed by aldehyde dehydrogenase (NAD+): Cpar_0328.
